EMBL GEMs Aliiroseovarius crassostreae CV919 312: Alternate Carbon Metabolism
Organism: Aliiroseovarius crassostreae CV919 312
61 reactions and 60 genes.
The model file names no subsystems; reactions are grouped by the subsystem or pathway that their identifiers have in BiGG, VMH, KEGG or MetaCyc, so a group may be only a fragment of its pathway.

reaction | equation | compartment | EC | gene rule | PMID
A5PISO: Arabinose-5-phosphate isomerase | D-Ribulose 5-phosphate <-> D-Arabinose 5-phosphate | cytosol | 5.3.1.13 | - | -
ACM6PH: N-acetylmuramate 6-phosphate hydrolase | N-acetylmuramate 6-phosphate + H2O -> N-Acetyl-D-glucosamine 6-phosphate + D-Lactate | cytosol | 4.2.1.126 | - | -
AGDC: N-acetylglucosamine-6-phosphate deacetylase | N-Acetyl-D-glucosamine 6-phosphate + H2O -> Acetate + D-Glucosamine 6-phosphate | cytosol | 3.5.1.25 | WP_055191340.1 | -
ALCD19: Alcohol dehydrogenase (glycerol) | D-Glyceraldehyde + H+ + NADH <-> Glycerol + NAD+ | cytosol | 1.1.1.72 | K3J57_RS11770 [WP_055187433_1] or WP_055189074.1 | -
GLYK: Glycerol kinase | ATP + Glycerol -> ADP + Glycerol 3-phosphate + H+ | cytosol | 2.7.1.30 | WP_055192819.1 | -
G3PD2: Glycerol-3-phosphate dehydrogenase (NADP) | Glycerol 3-phosphate + NADP+ <-> Dihydroxyacetone phosphate + H+ + NADPH | cytosol | 1.1.1.94 | WP_055191255.1 | -
ALCD4: Alcohol dehydrogenase (butanol) | NAD+ + Butanol <-> Butanal + H+ + NADH | cytosol | 1.1.1, 1.1.1.- | WP_055189074.1 | -
ALDD4: Aldehyde dehydrogenase (butanal, NAD) | Butanal + H2O + NAD+ -> Butyrate (n-C4:0) + 2 H+ + NADH | cytosol | - | WP_055188190.1 | -
ALDD19xr: Aldehyde dehydrogenase (phenylacetaldehyde, NAD) | H2O + NAD+ + Phenylacetaldehyde <-> 2 H+ + NADH + Phenylacetic acid | cytosol | 1.2.1.5 | WP_055189815.1 | -
PACCOAL: Phenylacetate-CoA ligase | ATP + CoA + Phenylacetic acid -> AMP + Phenylacetyl-CoA + Diphosphate | cytosol | 6.2.1.30 | WP_055187437.1 or WP_055192729.1 | -
PACCOAE: Ring 1,2-phenylacetyl-CoA epoxidase (NADPH) | H+ + NADPH + O2 + Phenylacetyl-CoA -> H2O + NADP+ + Ring 1,2-epoxyphenylacetyl-CoA | cytosol | - | - | -
REPHACCOAI: Ring 1,2-epoxyphenylacetyl-CoA isomerase (oxepin-CoA forming) | Ring 1,2-epoxyphenylacetyl-CoA <-> 2-oxepin-2(3H)-ylideneacetyl-CoA | cytosol | - | WP_055189477.1 | -
OXCOAHDH: Oxepin-CoA hydrolase/ 3-oxo-5,6-dehydrosuberyl-CoA semialdehyde dehydrogenase (NADP+) | 2-oxepin-2(3H)-ylideneacetyl-CoA + 2 H2O + NADP+ -> 3-oxo-5,6-dehydrosuberyl-CoA + 2 H+ + NADPH | cytosol | - | WP_055192052.1 | -
OXDHCOAT: 3-oxo-5,6-dehydrosuberyl-CoA thiolase | 3-oxo-5,6-dehydrosuberyl-CoA + CoA -> 2,3-dehydroadipyl-CoA + Acetyl-CoA | cytosol | 2.3.1.223 | WP_055189477.1 and WP_055192066.1 | -
DHACOAH: 2,3-dehydroadipyl-CoA hydratase | 2,3-dehydroadipyl-CoA + H2O <-> (3S)-3-Hydroxyadipyl-CoA | cytosol | 4.2.1.17 | WP_055191425.1 or WP_055191974.1 | -
HADPCOADH3: 3-hydroxyadipyl-CoA dehydrogenase (NAD+) | (3S)-3-Hydroxyadipyl-CoA + NAD+ <-> H+ + NADH + 3-Oxoadipyl-CoA | cytosol | 1.1.1.35 | - | -
ARABDI: L-fucose isomerase | D Arabinose <-> D-Ribulose | cytosol | 5.3.1.3 | WP_055192996.1 | -
ARGDr: Arginine deiminase | L-Arginine + H2O -> L-Citrulline + Ammonium | cytosol | 3.5.3.6 | WP_055191274.1 | -
CDGUNPD: 3,5-cyclic-nucleotide phosphodiesterase | H2O + Cyclic diguanosine monophosphate -> H+ + 5-Phosphoguanylyl(3->5)guanosine | cytosol | - | WP_055187285.1 or WP_055188974.1 or WP_055191855.1 or WP_055192113.1 or WP_055192823.1 | -
DHEDAA: 2,4-dihydroxyhept-2-ene-1,7-dioic acid aldolase | 2,4-Dihydroxyhept-2-enedioate -> Pyruvate + Succinic semialdehyde | cytosol | 4.1.2.52 | - | -
DDPGALA: 2-dehydro-3-deoxy-6-phosphogalactonate aldolase | 2-Dehydro-3-deoxy-D-galactonate 6-phosphate <-> Glyceraldehyde 3-phosphate + Pyruvate | cytosol | 4.1.2.55 | - | -
FAO4: Fatty acid oxidation (Butanoyl-CoA ) | Butanoyl-CoA + FAD + H2O + NAD+ -> Acetoacetyl-CoA + FADH2 + H+ + NADH | cytosol | - | - | -
FORCT: Formyl-CoA Transferase | Formyl-CoA + Oxalate <-> Formate + Oxalyl-CoA | cytosol | 2.8.3.16 | WP_055188910.1 or WP_055192010.1 | -
GALCTND: Galactonate dehydratase | D-Galactonate -> 2-Dehydro-3-deoxy-D-galactonate + H2O | cytosol | 4.2.1.6 | WP_055192851.1 | -
DDGALK: 2-dehydro-3-deoxygalactonokinase | 2-Dehydro-3-deoxy-D-galactonate + ATP -> 2-Dehydro-3-deoxy-D-galactonate 6-phosphate + ADP + H+ | cytosol | 2.7.1.58 | WP_055188012.1 | -
HPYRI: Hydroxypyruvate isomerase | Hydroxypyruvate <-> 2-Hydroxy-3-oxopropanoate | cytosol | 5.3.1.22 | WP_055188596.1 | -
TRSARr: Tartronate semialdehyde reductase | 2-Hydroxy-3-oxopropanoate + H+ + NADH <-> (R)-Glycerate + NAD+ | cytosol | 1.1.1.60 | WP_055187721.1 or K3J57_RS06355 [WP_055192259_1] | -
HPYRRx: Hydroxypyruvate reductase (NADH) | H+ + Hydroxypyruvate + NADH -> (R)-Glycerate + NAD+ | cytosol | 1.1.1.81 | WP_055188270.1 or WP_055188412.1 or WP_055192755.1 or WP_074963596.1 | -
HPYRRy: Hydroxypyruvate reductase (NADPH) | H+ + Hydroxypyruvate + NADPH -> (R)-Glycerate + NADP+ | cytosol | 1.1.1.81 | WP_055188412.1 or WP_074963596.1 | -
LCADi: Lactaldehyde dehydrogenase | H2O + L-Lactaldehyde + NAD+ -> 2 H+ + L-Lactate + NADH | cytosol | 1.2.1.22 | K3J57_RS11770 [WP_055187433_1] or WP_055188190.1 or WP_055188782.1 | -
LCARS: Lacaldehyde reductase (S-propane-1,2-diol forming) | H+ + L-Lactaldehyde + NADH <-> (S)-Propane-1,2-diol + NAD+ | cytosol | 1.1.1.77 | - | -
MCITD: 2-methylcitrate dehydratase | 2-Methylcitrate -> Cis-2-Methylaconitate + H2O | cytosol | 4.2.1.79 | - | -
MICITDr: 2-methylisocitrate dehydratase | Cis-2-Methylaconitate + H2O <-> Methylisocitrate | cytosol | 4.2.1.99 | WP_055191010.1 | -
MMM: Methylmalonyl-CoA mutase | Succinyl-CoA -> (S)-Methylmalonyl-CoA | cytosol | - | WP_055188694.1 | -
MMCD: Methylmalonyl-CoA decarboxylase | H+ + (S)-Methylmalonyl-CoA -> CO2 + Propanoyl-CoA | cytosol | 4.1.1.9 | - | -
PTA2: Phosphate acetyltransferase | Phosphate + Propanoyl-CoA -> CoA + Propanoyl phosphate | cytosol | 2.3.1.8 | WP_055189998.1 | -
PPAKr: Propionate kinase | ADP + Propanoyl phosphate <-> ATP + Propionate (n-C3:0) | cytosol | 2.7.2.15 | - | -
ACCOAL: Acetate-CoA ligase (ADP-forming) | ATP + CoA + Propionate (n-C3:0) -> ADP + Phosphate + Propanoyl-CoA | cytosol | 6.2.1.13 | WP_055192853.1 | -
MME: Methylmalonyl-CoA epimerase | (R)-Methylmalonyl-CoA <-> (S)-Methylmalonyl-CoA | cytosol | 5.1.99.1 | WP_055187608.1 or mce [WP_055190352_1] | -
MMM2: Methylmalonyl-CoA mutase | Succinyl-CoA -> (R)-Methylmalonyl-CoA | cytosol | 5.4.99.2 | WP_055188694.1 | -
OCOAT2r: 3-oxoacid CoA-transferase (Succinyl-CoA: 3-methylbutanoate) | Succinyl-CoA + 3-Methylbutanoic acid <-> Succinate + Isovaleryl-CoA | cytosol | - | - | -
VOR1b: 4-methyl-2-oxopentaoate dehydrogenase (ferredoxin) | 4-Methyl-2-oxopentanoate + CoA + Ferredoxin (oxidized form 4:2) <-> CO2 + H+ + Isovaleryl-CoA + Ferredoxin (reduced form 4:2) | cytosol | - | - | -
VOR3b: 3-methyl-2-oxopentanoate dehydrogenase (ferredoxin) | (S)-3-Methyl-2-oxopentanoate + CoA + Ferredoxin (oxidized form 4:2) <-> CO2 + H+ + 2-Methylbutanoyl-CoA + Ferredoxin (reduced form 4:2) | cytosol | - | - | -
PGLYCP: Phosphoglycolate phosphatase | 2-Phosphoglycolate + H2O -> Glycolate + Phosphate | cytosol | 3.1.3.18 | WP_055187974.1 or WP_055191636.1 or WP_055192453.1 or WP_055192768.1 | -
GLYCTO2: Glycolate oxidase | Glycolate + Ubiquinone-8 -> Glyoxylate + Ubiquinol-8 | cytosol | - | (WP_055188605.1 and WP_055189060.1) or (WP_055188605.1 and WP_055188607.1 and WP_055189060.1) | -
GLYCTO3: Glycolate oxidase | Glycolate + Menaquinone 8 -> Glyoxylate + Menaquinol 8 | cytosol | - | (WP_055188605.1 and WP_055189060.1) or (WP_055188605.1 and WP_055188607.1 and WP_055189060.1) | -
GLYCTO4: Glycolate oxidase | 2-Demethylmenaquinone 8 + Glycolate -> 2-Demethylmenaquinol 8 + Glyoxylate | cytosol | - | (WP_055188605.1 and WP_055189060.1) or (WP_055188605.1 and WP_055188607.1 and WP_055189060.1) | -
PGMT: Phosphoglucomutase | D-Glucose 1-phosphate <-> D-Glucose 6-phosphate | cytosol | 5.4.2.5 | WP_055192777.1 | -
PMANM: Phosphomannomutase | D-Mannose 1-phosphate <-> D-Mannose 6-phosphate | cytosol | 5.4.2.8 | WP_055193004.1 | -
PPM: Phosphopentomutase | Alpha-D-Ribose 1-phosphate <-> Alpha-D-Ribose 5-phosphate | cytosol | 5.4.2, 5.4.2.2, 5.4.2.7 | WP_055188822.1 or WP_055190721.1 | -
PPM2: Phosphopentomutase 2 (deoxyribose) | 2-Deoxy-D-ribose 1-phosphate <-> 2-Deoxy-D-ribose 5-phosphate | cytosol | 5.4.2.7 | WP_055188822.1 | -
DRPA: Deoxyribose-phosphate aldolase | 2-Deoxy-D-ribose 5-phosphate -> Acetaldehyde + Glyceraldehyde 3-phosphate | cytosol | 4.1.2.4 | WP_082392504.1 | -
ALDD2x: Aldehyde dehydrogenase (acetaldehyde, NAD) | Acetaldehyde + H2O + NAD+ -> Acetate + 2 H+ + NADH | cytosol | 1.2.1.5 | WP_055188190.1 or WP_055188923.1 or WP_055189815.1 or WP_055192221.1 | -
RBK: Ribokinase | ATP + D-Ribose -> ADP + H+ + Alpha-D-Ribose 5-phosphate | cytosol | 2.7.1.15 | WP_055192919.1 | -
UDPG4E: UDPglucose 4-epimerase | UDPglucose <-> UDPgalactose | cytosol | 5.1.3.2 | WP_082392692.1 | -
F6PP: D-fructose 6-phosphate phosphatase | D-Fructose 6-phosphate + H2O -> D-Fructose + Phosphate | cytosol | - | - | -
HEX7: Hexokinase (D-fructose:ATP) | ATP + D-Fructose -> ADP + D-Fructose 6-phosphate + H+ | cytosol | 2.7.1.4 | WP_055188580.1 or WP_055192232.1 | -
GGGABADr: Gamma-glutamyl-gamma aminobutyric acid dehydrogenase | Gamma-glutamyl-gamma-butyraldehyde + H2O + NADP+ <-> Gamma-glutamyl-gamma aminobutyric acid + 2 H+ + NADPH | cytosol | 1.2.1.- | WP_055189815.1 | -
GGGABAH: Gamma-glutamyl-gamma-aminobutyric acid hydrolase | Gamma-glutamyl-gamma aminobutyric acid + H2O -> 4-Aminobutanoate + L-Glutamate | cytosol | 3.5.1.94 | WP_055192592.1 | -
GGPTRCS: Gamma glutamyl putrescine synthase | ATP + L-Glutamate + Putrescine -> ADP + Gamma-glutamyl-putrescine + H+ + Phosphate | cytosol | 6.3.1.11 | WP_055188885.1 | -
GGPTRCO: Gamma glutamyl putrescine oxidase | Gamma-glutamyl-putrescine + H2O + O2 -> Gamma-glutamyl-gamma-butyraldehyde + Hydrogen peroxide + Ammonium | cytosol | - | WP_055191358.1 | -

Genes: WP_055192853.1, WP_055191340.1, K3J57_RS11770, WP_055189074.1, WP_055189815.1, WP_055188190.1, WP_055188923.1, WP_055192221.1, WP_055192996.1, WP_055191274.1, WP_055187285.1, WP_055188974.1, WP_055191855.1, WP_055192113.1, WP_055192823.1, WP_055188012.1, WP_055191425.1, WP_055191974.1, WP_082392504.1, WP_055188910.1, WP_055192010.1, WP_055191255.1, WP_055192851.1, WP_055192592.1, WP_055191358.1, WP_055188885.1, WP_055188605.1, WP_055189060.1, WP_055188607.1, WP_055192819.1, WP_055188580.1, WP_055192232.1, WP_055188596.1, WP_055188270.1, WP_055188412.1, WP_055192755.1, WP_074963596.1, WP_055188782.1, WP_055191010.1, WP_055187608.1, mce, WP_055188694.1, WP_055192052.1, WP_055189477.1, WP_055192066.1, WP_055187437.1, WP_055192729.1, WP_055187974.1, WP_055191636.1, WP_055192453.1, WP_055192768.1, WP_055192777.1, WP_055193004.1, WP_055188822.1, WP_055190721.1, WP_055189998.1, WP_055192919.1, WP_055187721.1, K3J57_RS06355, WP_082392692.1